A KEGG organism pathway
Organism: Desulforamulus ruminis (Prokaryotes > Bacteria > Clostridia > Desulforamulus)
Genes are placed on KEGG's reference pathway by orthology. The organism may not use every step.

Reaction sequence 1
(1) Glycine + Lipoylprotein <=> [Protein]-S8-aminomethyldihydrolipoyllysine + CO2 (R03425, EC 1.4.4.2). Catalysed by glycine cleavage system P protein (glycine dehydrogenase) subunit 1: Desru_3281; glycine cleavage system P protein (glycine dehydrogenase) subunit 2: Desru_3280.
(2) [Protein]-S8-aminomethyldihydrolipoyllysine + Tetrahydrofolate <=> Dihydrolipoylprotein + 5,10-Methylenetetrahydrofolate + Ammonia (R04125, EC 2.1.2.10). Catalysed by glycine cleavage system T protein (aminomethyltransferase): Desru_3283.
(3) Dihydrolipoylprotein <=> Lipoylprotein. Dihydrolipoylprotein + NAD+ <=> Lipoylprotein + NADH + H+ (R03815, EC 1.8.1.4). Catalysed by dihydrolipoyl dehydrogenase: Desru_1663, Desru_2485, Desru_3401.
(4) From the substrate of step 2: Glycine + Tetrahydrofolate => Ammonia + 5,10-Methylenetetrahydrofolate. Glycine + Tetrahydrofolate + NAD+ <=> 5,10-Methylenetetrahydrofolate + Ammonia + CO2 + NADH + H+ (R01221, EC 1.4.1.27). Catalysed by glycine cleavage system P protein (glycine dehydrogenase) subunit 1: Desru_3281; glycine cleavage system P protein (glycine dehydrogenase) subunit 2: Desru_3280; dihydrolipoyl dehydrogenase: Desru_1663, Desru_2485, Desru_3401; glycine cleavage system T protein (aminomethyltransferase): Desru_3283; glycine cleavage system H protein: Desru_1660, Desru_2481, Desru_3282.

Further reactions
* Enzyme N6-(dihydrolipoyl)lysine <=> Enzyme N6-(lipoyl)lysine. Enzyme N6-(dihydrolipoyl)lysine + NAD+ <=> Enzyme N6-(lipoyl)lysine + NADH + H+ (R07618, EC 1.8.1.4). Catalysed by dihydrolipoyl dehydrogenase: Desru_1663, Desru_2485, Desru_3401.
* (R)-Lipoate => Lipoyl-AMP. ATP + (R)-Lipoate <=> Diphosphate + Lipoyl-AMP (R07770, EC 6.3.1.20). Catalysed by lipoate---protein ligase: Desru_3266.
* Octanoic acid => [Lipoyl-carrier protein E2]-N6-octanoyl-L-lysine. ATP + Octanoic acid + Lipoyl-carrier protein E2 <=> [Lipoyl-carrier protein E2]-N6-octanoyl-L-lysine + AMP + Diphosphate (R12429, EC 6.3.1.20). Catalysed by lipoate---protein ligase: Desru_3266.
* (R)-Lipoate => Lipoylprotein. ATP + (R)-Lipoate + Glycine cleavage system H <=> Lipoylprotein + AMP + Diphosphate (R12433, EC 6.3.1.20). Catalysed by lipoate---protein ligase: Desru_3266.
* Dihydrolipoate => Dihydrolipoyl-AMP. ATP + Dihydrolipoate <=> Dihydrolipoyl-AMP + Diphosphate (R12434). Catalysed by lipoate---protein ligase: Desru_3266.
* (R)-Lipoate => Enzyme N6-(lipoyl)lysine. ATP + (R)-Lipoate + Lipoyl-carrier protein E2 <=> Enzyme N6-(lipoyl)lysine + AMP + Diphosphate (R12449, EC 6.3.1.20). Catalysed by lipoate---protein ligase: Desru_3266.

Name of this pathway: Lipoic acid metabolism - Desulforamulus ruminis
KEGG pathway dru00785
Class: Metabolism > Metabolism of cofactors and vitamins

Modules complete in this genome
* Glycine cleavage system (M00621)
